# Lysine degradation - Companilactobacillus crustorum
KEGG pathway lct00310
Organism: Companilactobacillus crustorum (Prokaryotes > Bacteria > Bacilli > Companilactobacillus)
Genes are placed on KEGG's reference pathway by orthology. The organism may not use every step.
Class: Metabolism > Amino acid metabolism

Reactions
* 5-Oxopentanoate <=> Glutarate. 5-Oxopentanoate + NAD+ + H2O <=> Glutarate + NADH + H+ (R02401, EC 1.2.1.20). Catalysed by succinate-semialdehyde dehydrogenase / glutarate-semialdehyde dehydrogenase: BI355_0081.
* Acetoacetyl-CoA => Acetyl-CoA. 2 Acetyl-CoA <=> CoA + Acetoacetyl-CoA (R00238, EC 2.3.1.9). Catalysed by acetyl-CoA C-acetyltransferase: BI355_1683.
* Enzyme N6-(dihydrolipoyl)lysine => Enzyme N6-(lipoyl)lysine. Enzyme N6-(dihydrolipoyl)lysine + NAD+ <=> Enzyme N6-(lipoyl)lysine + NADH + H+ (R07618, EC 1.8.1.4). Catalysed by dihydrolipoyl dehydrogenase: BI355_1263.
